Phosphatidylglycerol biosynthesis in Muricoccus roseus

Class: Phospholipid metabolism. Proteins placed by automatic annotation (unreviewed entries).

Sub-pathway: phosphatidylglycerol from CDP-diacylglycerol
Step 2 of 2: phosphatidylglycerophosphatase (EC 3.1.3.27). Genes: SAMN02745194_02396 (A0A1M6IN81)
  a 1,2-diacyl-sn-glycero-3-phospho-(1'-sn-glycero-3'-phosphate) + H2O = a 1,2-diacyl-sn-glycero-3-phospho-(1'-sn-glycerol) + phosphate [RHEA:33751]
